MapMan bin: Solute transport > carrier-mediated transport > MFS superfamily > SP family > inositol transporter (INT)
Species: Zoysia japonica ssp. nagirizaki
Database: MapMan bin assignment (PLAZA 5.0)
Identifier: 24.2.2.1.3
Parent bin: Solute transport > carrier-mediated transport > MFS superfamily > SP family

Genes assigned to this bin (3):
- Zjn_sc00004.1.g04210.1.am.mk
- Zjn_sc00056.1.g01070.1.sm.mkhc
- Zjn_sc00148.1.g00580.1.am.mk
